Base excision repair - Sulfonitrofixus jiaomeiensis
KEGG pathway sji03410
Organism: Sulfonitrofixus jiaomeiensis (Prokaryotes > Bacteria > Campylobacterota > Sulfonitrofixus)
The steps and any description are KEGG's general ones. This genome's genes are matched to them by orthology.
Only part of this genome's gene assignments is listed here.
Class: Genetic Information Processing > Replication and repair

Genes:
- nfo (WCY20_11755): deoxyribonuclease IV [K01151; EC 3.1.21.2]
- ligA (WCY20_09210): DNA ligase (NAD+) [K01972; EC 6.5.1.2]
- mutY (WCY20_09490): A/G-specific adenine glycosylase [K03575; EC 3.2.2.31]
- ung (WCY20_04610): uracil-DNA glycosylase [K03648; EC 3.2.2.27]
- recJ (WCY20_13965): single-stranded-DNA-specific exonuclease [K07462; EC 3.1.-.-]
- nth (WCY20_04225): endonuclease III [K10773; EC 3.2.2.-, 4.2.99.18]
